Polyprenyl Metabolism in Mycobacterium parafortuitum CCUG 20999
Subsystem of EMBL GEMs Mycobacterium parafortuitum CCUG 20999, a genome-scale metabolic model of Mycobacterium parafortuitum CCUG 20999. It holds 4 reactions and 1 gene.
The model file names no subsystems; reactions are grouped by the subsystem or pathway that their identifiers have in BiGG, VMH, KEGG or MetaCyc, so a group may be only a fragment of its pathway.

- Farnesyl diphosphate + 7 Isopentenyl diphosphate → 7 Diphosphate + (E,E,E,E,E,E,E,Z,Z) Decaprenyl diphosphate in the cytosol. DCPDPS, no gene assigned.
- Isopentenyl diphosphate + (E,E,E,E,E,E,E,Z,Z) Decaprenyl diphosphate → Diphosphate + Undecaprenyl diphosphate in the cytosol. UDPDPS2, encoded by WP_083145229.1.
- Farnesyl diphosphate + 7 Isopentenyl diphosphate → 7 Diphosphate + All trans Decaprenyl diphosphate in the cytosol. Decaprenyl synthase (EC 2.5.1.91), no gene assigned.
- Isopentenyl diphosphate + All trans Decaprenyl diphosphate → Diphosphate + Undecaprenyl diphosphate in the cytosol. Undecaprenyl-diphosphate synthase, encoded by WP_083145229.1.